Organism: Streptomyces xiamenensis. Proteins placed by automatic annotation (unreviewed entries).

Member: 3-hydroxyacyl-CoA dehydrogenase (EC 1.1.1.35). Genes: SXIM_46500 (A0A0F7G0A5)
  a (3S)-3-hydroxyacyl-CoA + NAD(+) = a 3-oxoacyl-CoA + NADH + H(+) [RHEA:22432]

Pathway: fatty acid beta-oxidation (lipid metabolism) in Streptomyces xiamenensis.
